Organism: Lentithecium fluviatile CBS 122367. Proteins placed by automatic annotation (unreviewed entries).

Sub-pathway: sirohydrochlorin from precorrin-2
Step 1 of 1: precorrin-2 dehydrogenase (EC 1.3.1.76). Genes: K458DRAFT_418232 (A0A6G1J091)
  precorrin-2 + NAD(+) = sirohydrochlorin + NADH + 2 H(+) [RHEA:15613]

Pathway: siroheme biosynthesis (porphyrin-containing compound metabolism) in Lentithecium fluviatile CBS 122367.
